Organism: Scrofimicrobium canadense. Proteins placed by automatic annotation (unreviewed entries).

Member: tRNA-guanosine(34) preQ1 transglycosylase (EC 2.4.2.29). Genes: tgt (FYJ24_04030, A0A6N7W3R8)
  7-aminomethyl-7-carbaguanine + guanosine(34) in tRNA = 7-aminomethyl-7-carbaguanosine(34) in tRNA + guanine [RHEA:24104]

Pathway: tRNA-queuosine biosynthesis (trna modification) in Scrofimicrobium canadense.
